Organism: Amylolactobacillus amylophilus DSM 20533 = JCM 1125. Proteins placed by automatic annotation (unreviewed entries).

Member: glycine hydroxymethyltransferase (EC 2.1.2.1). Genes: glyA (FD40_GL000479, A0A0R1YKC7)
  (6R)-5,10-methylene-5,6,7,8-tetrahydrofolate + glycine + H2O = (6S)-5,6,7,8-tetrahydrofolate + L-serine [RHEA:15481]
Member: formate--tetrahydrofolate ligase (EC 6.3.4.3). Genes: fhs (FD40_GL000973, A0A0R1YSI9)
  (6S)-5,6,7,8-tetrahydrofolate + formate + ATP = (6R)-10-formyltetrahydrofolate + ADP + phosphate [RHEA:20221]
Member: methylenetetrahydrofolate dehydrogenase (NADP(+)) (EC 1.5.1.5); methenyltetrahydrofolate cyclohydrolase (EC 3.5.4.9). Genes: folD (FD40_GL000806, A0A0R1YKH5)
  (6R)-5,10-methylene-5,6,7,8-tetrahydrofolate + NADP(+) = (6R)-5,10-methenyltetrahydrofolate + NADPH [RHEA:22812]
  (6R)-5,10-methenyltetrahydrofolate + H2O = (6R)-10-formyltetrahydrofolate + H(+) [RHEA:23700]
Other members. Genes: folD (LA20533_00750, A0A1L6XAD9), fhs (LA20533_02190, A0A1L6XB05), glyA (LA20533_07305, A0A1L6XDL7)

Pathway: tetrahydrofolate interconversion (one-carbon metabolism) in Amylolactobacillus amylophilus DSM 20533 = JCM 1125.
